Flavin Biosynthesis (SMP0463772)

Organism: Alloprevotella tannerae ATCC 51259
Category: Metabolite Pathway / Metabolic
Propagated by homology from SMP0001985

Summary
The process of flavin biosynthesis starts with GTP being metabolized by interacting with 3 molecules of water through a GTP cyclohydrolase resulting in a release of formic acid, a pyrophosphate, two hydrog ions and 2,5-diamino-6-(5-phospho-D-ribosylamino)pyrimidin-4(3H)-one or 2,5-Diamino-6-hydroxy-4-(5-phosphoribosylamino)pyrimidine. Either of these compounds interacts with a water molecule and a hydrogen ion through a fused diaminohydroxyphosphoribosylaminopyrimidine deaminase / 5-amino-6-(5-phosphoribosylamino)uracil reductase resulting in an ammonium and 5-amino-6-(5-phospho-D-ribosylamino)uracil. This compound then interacts with a hydrogen ion through a NADPH dependent fused diaminohydroxyphosphoribosylaminopyrimidine deaminase / 5-amino-6-(5-phosphoribosylamino)uracil reductase resulting in the release of a NADP and a 5-amino-6-(5-phospho-D-ribitylamino)uracil. This compound then interacts with a water molecule through a 5-amino-6-(5-phospho-D-ribitylamino)uracil phosphatase resulting in a release of a phosphate, and a 5-amino-6-(D-ribitylamino)uracil. D-ribulose 5-phosphate interacts with a3,4-dihydroxy-2-butanone 4-phosphate synthase resulting in the release of formic acid, a hydrogen ion and 1-deoxy-L-glycero-tetrulose 4-phosphate. A 5-amino-6-(D-ribitylamino)uracil and 1-deoxy-L-glycero-tetrulose 4-phosphate interact through a 6,7-dimethyl-8-ribityllumazine synthase resulting in the release of 2 water molecules, a phosphate, a hydrogen ion and a 6,7-dimethyl-8-(1-D-ribityl)lumazine. The latter compound then interacts with a hydrogen ion through a riboflavin synthase resulting in the release of a riboflavin and a 5-amino-6-(d-ribitylamino)uracil. The riboflavin is then phosphorylated through an ATP dependent riboflavin kinase resulting in the release of a ADP, a hydrogen ion and a FLAVIN MONONUCLEOTIDE. The flavin mononucleotide interad with a hydrogen ion and an ATP through the riboflavin kinase resulting in the release of a pyrophosphate and Flavin Adenine dinucleotide. This compound is then exported into the periplasm through a FMN/FAD exporter.

Proteins
Transporter; GTP cyclohydrolase 1; Riboflavin biosynthesis protein ribD; riboflavin synthase; Reductase

Genes in the diagram
GCWU000325_00766, folE, ribD, GCWU000325_01183, ribE, ribF

Compounds and other labels in the diagram
1-Deoxy-L-glycero-tetrulose 4-phosphate; 2,5-Diamino-6-(5'-phosphoribosylamino)-4-pyrimidineone; 2,5-Diamino-6-hydroxy-4-(5-phosphoribosylamino)pyrimidine; 3,4-Dihydroxy-2-butanone-4-P; 4Fe-4S; 5-Amino-6-(5'-phosphoribitylamino)uracil; 5-Amino-6-(5'-phosphoribosylamino)uracil; 5-Amino-6-ribitylamino uracil; 6,7-Dimethyl-8-(1-D-ribityl)lumazine; Adenosine diphosphate; Adenosine triphosphate; Ammonium; D-Ribulose 5-phosphate; FAD; Flavin Mononucleotide; Formic acid; Guanosine triphosphate; Hydrogen Ion; Magnesium; NADP; NADPH; Phosphate; Protein; Pyrophosphate; Pyruvate; Riboflavin; Riboflavin reduced; Siroheme; Water

Reactions among these elements
1. 6,7-Dimethyl-8-(1-D-ribityl)lumazine + Hydrogen Ion => Riboflavin + 5-Amino-6-ribitylamino uracil; catalyst: riboflavin synthase
2. 5-Amino-6-ribitylamino uracil + 3,4-Dihydroxy-2-butanone-4-P => 6,7-Dimethyl-8-(1-D-ribityl)lumazine + 2 Water + Phosphate; catalyst: riboflavin synthase